L-histidine biosynthesis in Halomonas urmiana

Class: Amino-acid biosynthesis. Proteins placed by automatic annotation (unreviewed entries).

Sub-pathway: L-histidine from 5-phospho-alpha-D-ribose 1-diphosphate
Step 1 of 9: ATP phosphoribosyltransferase (EC 2.4.2.17). Genes: hisG (FEI13_10700, A0A5R8MG46)
  1-(5-phospho-beta-D-ribosyl)-ATP + diphosphate = 5-phospho-alpha-D-ribose 1-diphosphate + ATP [RHEA:18473]
Step 2 of 9: phosphoribosyl-ATP diphosphatase (EC 3.6.1.31). Genes: hisE (FEI13_14945, A0A5R8MDM0)
  1-(5-phospho-beta-D-ribosyl)-ATP + H2O = 1-(5-phospho-beta-D-ribosyl)-5'-AMP + diphosphate + H(+) [RHEA:22828]
Step 3 of 9: phosphoribosyl-AMP cyclohydrolase (EC 3.5.4.19); phosphoribosyl-ATP diphosphatase (EC 3.6.1.31). Genes: hisI (FEI13_05720, A0A5R8MK22), hisI (FEI13_01930, A0A5R8MMB7)
  1-(5-phospho-beta-D-ribosyl)-5'-AMP + H2O = 1-(5-phospho-beta-D-ribosyl)-5-[(5-phospho-beta-D-ribosylamino)methylideneamino]imidazole-4-carboxamide [RHEA:20049]
  1-(5-phospho-beta-D-ribosyl)-ATP + H2O = 1-(5-phospho-beta-D-ribosyl)-5'-AMP + diphosphate + H(+) [RHEA:22828]
Step 4 of 9: 1-(5-phosphoribosyl)-5-[(5-phosphoribosylamino)methylideneamino]imidazole-4-carboxamide isomerase (EC 5.3.1.16). Genes: hisA (FEI13_15020, A0A5R8MDF6)
  1-(5-phospho-beta-D-ribosyl)-5-[(5-phospho-beta-D-ribosylamino)methylideneamino]imidazole-4-carboxamide = 5-[(5-phospho-1-deoxy-D-ribulos-1-ylimino)methylamino]-1-(5-phospho-beta-D-ribosyl)imidazole-4-carboxamide [RHEA:15469]
Step 5 of 9: imidazole glycerol-phosphate synthase (EC 4.3.2.10). Genes: hisF (FEI13_15015, A0A5R8MFK5)
  5-[(5-phospho-1-deoxy-D-ribulos-1-ylimino)methylamino]-1-(5-phospho-beta-D-ribosyl)imidazole-4-carboxamide + L-glutamine = D-erythro-1-(imidazol-4-yl)glycerol 3-phosphate + 5-amino-1-(5-phospho-beta-D-ribosyl)imidazole-4-carboxamide + L-glutamate + H(+) [RHEA:24793]
Step 5 of 9: imidazole glycerol-phosphate synthase (EC 4.3.2.10); glutaminase (EC 3.5.1.2). Genes: hisH (FEI13_15025, A0A5R8MD80)
  5-[(5-phospho-1-deoxy-D-ribulos-1-ylimino)methylamino]-1-(5-phospho-beta-D-ribosyl)imidazole-4-carboxamide + L-glutamine = D-erythro-1-(imidazol-4-yl)glycerol 3-phosphate + 5-amino-1-(5-phospho-beta-D-ribosyl)imidazole-4-carboxamide + L-glutamate + H(+) [RHEA:24793]
  L-glutamine + H2O = L-glutamate + NH4(+) [RHEA:15889]
Step 6 of 9: imidazoleglycerol-phosphate dehydratase (EC 4.2.1.19). Genes: hisB (FEI13_15030, A0A5R8MD76)
  D-erythro-1-(imidazol-4-yl)glycerol 3-phosphate = 3-(imidazol-4-yl)-2-oxopropyl phosphate + H2O [RHEA:11040]
Step 7 of 9: histidinol-phosphate transaminase (EC 2.6.1.9). Genes: hisC (FEI13_14970, A0A5R8MDE4)
  L-histidinol phosphate + 2-oxoglutarate = 3-(imidazol-4-yl)-2-oxopropyl phosphate + L-glutamate [RHEA:23744]
Step 9 of 9: histidinol dehydrogenase (EC 1.1.1.23). Genes: hisD (FEI13_10705, A0A5R8MG09)
  L-histidinol + 2 NAD(+) + H2O = L-histidine + 2 NADH + 3 H(+) [RHEA:20641]

Not placed at a step:
Other members. Genes: hisZ (FEI13_14395, A0A5R8MDK2)
